Organism: Gallus gallus

Inferred computationally, by protein orthology, from the curated human pathway; names of forms and residue numbers follow that pathway's proteins.

Steps (the source gives no order; links and order are inferred where one step's product is used by another):

Step 1. JMJD6 demethylates Me2sR4-HIST1H4
2OG + H4-VI (H4-I) {symmetric dimethyl-L-arginine at 4} + O2 => CH2O + CO2 + SUCCA + MeR4-HIST1H4 (H4-I)
Compartment: nucleoplasm
Enzyme or catalyst: JMJD6, histone demethylase activity
Where:
  2OG = 2-oxoglutarate(2-)
  CH2O = formaldehyde
  SUCCA = succinate(2-)
  MeR4-HIST1H4 (H4-I): with omega-N-methyl-L-arginine at 4
Evidence (PubMed): 17947579, 24498420, 24606677, 19574390
Leads to: step 2

Step 2. JMJD6 demethylates MeR4-HIST1H4
2OG + MeR4-HIST1H4 (H4-I) + O2 => CH2O + CO2 + H4-I + SUCCA
Compartment: nucleoplasm
Enzyme or catalyst: JMJD6, histone demethylase activity
Evidence (PubMed): 17947579, 24498420, 24606677, 19574390

Participating genes (2): H4-I, JMJD6

These steps make up the pathway: HDMs demethylate histones
Reactome R-GGA-3214842

Parent pathway: Chromatin modifying enzymes

Evidence (PubMed): 11740497, 17351631, 17320160, 16603237, 16261189, 11165500, 17761849, 23142576, 17713478, 17320161, 16603238, 17825402, 17311883, 16732293, 17947579, 16732292, 16362057, 17851529, 16738407, 17310255, 17500065, 22615488, 17320163, 19574390